A KEGG organism pathway
Organism: Methylomonas paludis (Prokaryotes > Bacteria > other Gammaproteobacteria > Methylomonas)
Genes are placed on KEGG's reference pathway by orthology. The organism may not use every step.

[Reactions]
- L-Selenocysteine => L-Alanine + Hydrogen selenide. L-Selenocysteine + Reduced acceptor <=> Hydrogen selenide + L-Alanine + Acceptor (R03599, EC 4.4.1.16). Catalysed by cysteine desulfurase / selenocysteine lyase: KEF85_11670, KEF85_12705.
- Selenate => Adenylyl selenate. ATP + Selenate <=> Diphosphate + Adenylyl selenate (R04929, EC 2.7.7.4). Catalysed by sulfate adenylyltransferase subunit 1: cysN (KEF85_14875); sulfate adenylyltransferase subunit 2: cysD (KEF85_14860).
- Selenohomocysteine => L-Selenomethionine. Selenohomocysteine + 5-Methyltetrahydropteroyltri-L-glutamate <=> L-Selenomethionine + Tetrahydropteroyltri-L-glutamate (R09365, EC 2.1.1.13, 2.1.1.14). Catalysed by 5-methyltetrahydrofolate--homocysteine methyltransferase: metH (KEF85_16285); 5-methyltetrahydropteroyltriglutamate--homocysteine methyltransferase: metE (KEF85_02080).
- L-Selenomethionine => Selenomethionyl-tRNA(Met). ATP + L-Selenomethionine + tRNA(Met) <=> AMP + Diphosphate + Selenomethionyl-tRNA(Met) (R04773, EC 6.1.1.10). Catalysed by methionyl-tRNA synthetase: metG (KEF85_12995).
- Selenite => Hydrogen selenide. Hydrogen selenide + 3 NADP+ + 3 H2O <=> Selenite + 3 NADPH + 5 H+ (R03596, EC 1.8.1.9). Catalysed by thioredoxin reductase (NADPH): trxB (KEF85_04115).
- Methylselenic acid => Methaneselenol. 2 NADPH + 2 H+ + Methylselenic acid <=> 2 NADP+ + 2 H2O + Methaneselenol (R09372, EC 1.8.1.9). Catalysed by thioredoxin reductase (NADPH): trxB.

Name of this pathway: Selenocompound metabolism - Methylomonas paludis
KEGG pathway mpad00450
Class: Metabolism > Metabolism of other amino acids
